A KEGG organism pathway
Organism: Psychromonas sp. CNPT3 (Prokaryotes > Bacteria > other Gammaproteobacteria > Psychromonas)
The steps and any description are KEGG's general ones. This genome's genes are matched to them by orthology.

## Reaction sequence 1
1) Pyruvate + Thiamin diphosphate => 2-(alpha-Hydroxyethyl)thiamine diphosphate. Pyruvate + Thiamin diphosphate <=> 2-(alpha-Hydroxyethyl)thiamine diphosphate + CO2 (R00014, EC 1.2.4.1). Catalysed by pyruvate dehydrogenase E1 component: PCNPT3_03205.
2) 2-(alpha-Hydroxyethyl)thiamine diphosphate + Enzyme N6-(lipoyl)lysine <=> [Dihydrolipoyllysine-residue acetyltransferase] S-acetyldihydrolipoyllysine + Thiamin diphosphate (R03270, EC 1.2.4.1). Catalysed by pyruvate dehydrogenase E1 component: PCNPT3_03205.
3) [Dihydrolipoyllysine-residue acetyltransferase] S-acetyldihydrolipoyllysine => Acetyl-CoA + Enzyme N6-(dihydrolipoyl)lysine. Acetyl-CoA + Enzyme N6-(dihydrolipoyl)lysine <=> CoA + [Dihydrolipoyllysine-residue acetyltransferase] S-acetyldihydrolipoyllysine (R02569, EC 2.3.1.12). Catalysed by pyruvate dehydrogenase E2 component (dihydrolipoyllysine-residue acetyltransferase): PCNPT3_03210.
  Alternative to steps 1-3: Pyruvate => Acetyl-CoA. Pyruvate + CoA + NAD+ <=> Acetyl-CoA + CO2 + NADH + H+ (R00209, EC 1.2.1.104). Catalysed by pyruvate dehydrogenase E1 component: PCNPT3_03205; dihydrolipoyl dehydrogenase: PCNPT3_03215, PCNPT3_01445; pyruvate dehydrogenase E2 component (dihydrolipoyllysine-residue acetyltransferase): PCNPT3_03210.
4) Enzyme N6-(dihydrolipoyl)lysine <=> Enzyme N6-(lipoyl)lysine. Enzyme N6-(dihydrolipoyl)lysine + NAD+ <=> Enzyme N6-(lipoyl)lysine + NADH + H+ (R07618, EC 1.8.1.4). Catalysed by dihydrolipoyl dehydrogenase: PCNPT3_03215, PCNPT3_01445.

## Reaction sequence 2
1) Octanoyl-[acp] => [Lipoyl-carrier protein E2]-N6-octanoyl-L-lysine. Octanoyl-[acp] + Lipoyl-carrier protein E2 <=> [Lipoyl-carrier protein E2]-N6-octanoyl-L-lysine + Acyl-carrier protein (R12427, EC 2.3.1.181). Catalysed by lipoyl(octanoyl) transferase: PCNPT3_10640.
2) [Lipoyl-carrier protein E2]-N6-octanoyl-L-lysine => Enzyme N6-(dihydrolipoyl)lysine. [Lipoyl-carrier protein E2]-N6-octanoyl-L-lysine + [Fe-S] cluster scaffold protein carrying a [4Fe-4S]2+ cluster + 2 S-Adenosyl-L-methionine + 2 Reduced [2Fe-2S] ferredoxin + 8 H+ <=> Enzyme N6-(dihydrolipoyl)lysine + [Fe-S] cluster scaffold protein + 2 Hydrogen sulfide + 4 Fe2+ + 2 L-Methionine + 2 5'-Deoxyadenosine + 2 Oxidized [2Fe-2S] ferredoxin (R12423, EC 2.8.1.8). Catalysed by lipoyl synthase: PCNPT3_10645.
3) From the substrate of step 1: Octanoyl-[acp] => [Glycine cleavage system H]-N6-octanoyl-L-lysine. Octanoyl-[acp] + Glycine cleavage system H <=> [Glycine cleavage system H]-N6-octanoyl-L-lysine + Acyl-carrier protein (R12428, EC 2.3.1.181). Catalysed by lipoyl(octanoyl) transferase: PCNPT3_10640.
4) [Glycine cleavage system H]-N6-octanoyl-L-lysine => Dihydrolipoylprotein. [Glycine cleavage system H]-N6-octanoyl-L-lysine + [Fe-S] cluster scaffold protein carrying a [4Fe-4S]2+ cluster + 2 S-Adenosyl-L-methionine + 2 Reduced [2Fe-2S] ferredoxin + 8 H+ <=> Dihydrolipoylprotein + [Fe-S] cluster scaffold protein + 2 Hydrogen sulfide + 4 Fe2+ + 2 L-Methionine + 2 5'-Deoxyadenosine + 2 Oxidized [2Fe-2S] ferredoxin (R12424, EC 2.8.1.8). Catalysed by lipoyl synthase: PCNPT3_10645.

## Further reactions
  Dihydrolipoylprotein <=> Lipoylprotein. Dihydrolipoylprotein + NAD+ <=> Lipoylprotein + NADH + H+ (R03815, EC 1.8.1.4). Catalysed by dihydrolipoyl dehydrogenase: PCNPT3_03215, PCNPT3_01445.
  2-Oxoglutarate + Thiamin diphosphate => 3-Carboxy-1-hydroxypropyl-ThPP. 2-Oxoglutarate + Thiamin diphosphate <=> 3-Carboxy-1-hydroxypropyl-ThPP + CO2 (R00621, EC 1.2.4.2). Catalysed by 2-oxoglutarate dehydrogenase E1 component: PCNPT3_05040.
  3-Carboxy-1-hydroxypropyl-ThPP + Enzyme N6-(lipoyl)lysine <=> [Dihydrolipoyllysine-residue succinyltransferase] S-succinyldihydrolipoyllysine + Thiamin diphosphate (R03316, EC 1.2.4.2). Catalysed by 2-oxoglutarate dehydrogenase E1 component: PCNPT3_05040.
  [Dihydrolipoyllysine-residue succinyltransferase] S-glutaryldihydrolipoyllysine => Enzyme N6-(dihydrolipoyl)lysine + Glutaryl-CoA. Glutaryl-CoA + Enzyme N6-(dihydrolipoyl)lysine <=> CoA + [Dihydrolipoyllysine-residue succinyltransferase] S-glutaryldihydrolipoyllysine (R02571, EC 2.3.1.61). Catalysed by 2-oxoglutarate dehydrogenase E2 component (dihydrolipoamide succinyltransferase): PCNPT3_05045.
  [Dihydrolipoyllysine-residue succinyltransferase] S-succinyldihydrolipoyllysine => Succinyl-CoA + Enzyme N6-(dihydrolipoyl)lysine. Succinyl-CoA + Enzyme N6-(dihydrolipoyl)lysine <=> CoA + [Dihydrolipoyllysine-residue succinyltransferase] S-succinyldihydrolipoyllysine (R02570, EC 2.3.1.61). Catalysed by 2-oxoglutarate dehydrogenase E2 component (dihydrolipoamide succinyltransferase): PCNPT3_05045.
  (R)-Lipoate => Lipoyl-AMP. ATP + (R)-Lipoate <=> Diphosphate + Lipoyl-AMP (R07770, EC 6.3.1.20). Catalysed by lipoate---protein ligase: lplA (PCNPT3_03680).
  Octanoic acid => [Lipoyl-carrier protein E2]-N6-octanoyl-L-lysine. ATP + Octanoic acid + Lipoyl-carrier protein E2 <=> [Lipoyl-carrier protein E2]-N6-octanoyl-L-lysine + AMP + Diphosphate (R12429, EC 6.3.1.20). Catalysed by lipoate---protein ligase: lplA.
  (R)-Lipoate => Lipoylprotein. ATP + (R)-Lipoate + Glycine cleavage system H <=> Lipoylprotein + AMP + Diphosphate (R12433, EC 6.3.1.20). Catalysed by lipoate---protein ligase: lplA.
  Dihydrolipoate => Dihydrolipoyl-AMP. ATP + Dihydrolipoate <=> Dihydrolipoyl-AMP + Diphosphate (R12434). Catalysed by lipoate---protein ligase: lplA.
  (R)-Lipoate => Enzyme N6-(lipoyl)lysine. ATP + (R)-Lipoate + Lipoyl-carrier protein E2 <=> Enzyme N6-(lipoyl)lysine + AMP + Diphosphate (R12449, EC 6.3.1.20). Catalysed by lipoate---protein ligase: lplA.

The pathway described above: Lipoic acid metabolism - Psychromonas sp. CNPT3
KEGG pathway psy00785
Class: Metabolism > Metabolism of cofactors and vitamins

## Modules complete in this genome
  Pyruvate oxidation, pyruvate => acetyl-CoA (M00307)
  Lipoic acid biosynthesis, plants and bacteria, octanoyl-ACP => dihydrolipoyl-E2/H (M00881)
